Pentose and glucuronate interconversion in Aquirufa antheringensis

Class: Carbohydrate metabolism. Proteins placed by automatic annotation (unreviewed entries).

Member: glucuronate isomerase (EC 5.3.1.12). Genes: uxaC (EWU20_00035, A0A4Q9BHA9)
  D-glucuronate = D-fructuronate [RHEA:13049]
  aldehydo-D-galacturonate = keto-D-tagaturonate [RHEA:27702]
Member: mannonate dehydratase (EC 4.2.1.8). Genes: uxuA (EWU20_03055, A0A4Q9BH07), uxuA (EWU20_01760, A0A4Q9BH09)
  D-mannonate = 2-dehydro-3-deoxy-D-gluconate + H2O [RHEA:20097]
